Myo-inositol degradation into D-glucuronate in Peltaster fructicola

Class: Polyol metabolism. Proteins placed by automatic annotation (unreviewed entries).

Sub-pathway: D-glucuronate from myo-inositol
Step 1 of 1: inositol oxygenase (EC 1.13.99.1). Genes: AMS68_002798 (A0A6H0XRJ8)
  myo-inositol + O2 = D-glucuronate + H2O + H(+) [RHEA:23696]
